Organism: [Clostridium] leptum DSM 753. Proteins placed by automatic annotation (unreviewed entries).

Sub-pathway: L-lactaldehyde and glycerone phosphate from L-fucose
Step 1 of 3: L-fucose isomerase (EC 5.3.1.25). Genes: fucI (CH238_05895, A7VRA7)
  L-fucose = L-fuculose [RHEA:17233]

Pathway: L-fucose degradation (carbohydrate degradation) in [Clostridium] leptum DSM 753.
